Heparin biosynthesis in Betta splendens

Class: Glycan metabolism. Proteins placed by automatic annotation (unreviewed entries).

Member: heparosan-N-sulfate-glucuronate 5-epimerase (EC 5.1.3.17). Genes: glceb (A0A6P7M2Q7)
  [heparosan-N-sulfate](n) = [heparan-N-sulfate](n) [RHEA:20197]
Member: [heparan sulfate]-glucosamine N-sulfotransferase (EC 2.8.2.8). Genes: ndst1b (A0A6P7NSS8)
  alpha-D-glucosaminyl-[heparan sulfate](n) + 3'-phosphoadenylyl sulfate = N-sulfo-alpha-D-glucosaminyl-[heparan sulfate](n) + adenosine 3',5'-bisphosphate + 2 H(+) [RHEA:21980]
Other members. Genes: ndst3 (A0A6P7L5T6)
